Vesicle trafficking > post-Golgi trafficking > vesicle tethering > GARP/EARP complexes > component VPS52/POK
Lonicera japonica, MapMan bin assignment (PLAZA 5.0)

Identifier: 22.3.4.8.2
Parent bin: Vesicle trafficking > post-Golgi trafficking > vesicle tethering > GARP/EARP complexes

Genes assigned to this bin (1):
- Lj7C415G17
